L-isoleucine biosynthesis in Saccharopolyspora hordei

Class: Amino-acid biosynthesis. Proteins placed by automatic annotation (unreviewed entries).

Sub-pathway: 2-oxobutanoate from L-threonine
Step 1 of 1: threonine ammonia-lyase (EC 4.3.1.19). Genes: ilvA (HNR68_003344, A0A853AJ79)
  L-threonine = 2-oxobutanoate + NH4(+) [RHEA:22108]

Sub-pathway: 2-oxobutanoate from pyruvate
Step 1 of 3: (R)-citramalate synthase (EC 2.3.3.21). Genes: HNR68_001721 (A0A853AQN2)
  pyruvate + acetyl-CoA + H2O = (3R)-citramalate + CoA + H(+) [RHEA:19045]

Sub-pathway: L-isoleucine from 2-oxobutanoate
Step 1 of 4: acetolactate synthase (EC 2.2.1.6). Genes: HNR68_001715 (A0A853AG08), HNR68_001716 (A0A853AH08)
  2 pyruvate + H(+) = (2S)-2-acetolactate + CO2 [RHEA:25249]
Step 2 of 4: ketol-acid reductoisomerase (NADP(+)) (EC 1.1.1.86); ketol-acid reductoisomerase [NAD(P)(+)] (EC 1.1.1.383). Genes: ilvC (HNR68_001717, A0A853AQR5)
  (2R)-2,3-dihydroxy-3-methylbutanoate + NADP(+) = (2S)-2-acetolactate + NADPH + H(+) [RHEA:22068]
  (2R,3R)-2,3-dihydroxy-3-methylpentanoate + NADP(+) = (S)-2-ethyl-2-hydroxy-3-oxobutanoate + NADPH + H(+) [RHEA:13493]
Step 3 of 4: dihydroxy-acid dehydratase (EC 4.2.1.9). Genes: ilvD (HNR68_001713, A0A853ALF8), ilvD (HNR68_004849, A0A853AU92)
  (2R,3R)-2,3-dihydroxy-3-methylpentanoate = (S)-3-methyl-2-oxopentanoate + H2O [RHEA:27694]
  (2R)-2,3-dihydroxy-3-methylbutanoate = 3-methyl-2-oxobutanoate + H2O [RHEA:24809]
Step 4 of 4: branched-chain-amino-acid transaminase (EC 2.6.1.42). Genes: HNR68_004530 (A0A853ATC0)
  L-isoleucine + 2-oxoglutarate = (S)-3-methyl-2-oxopentanoate + L-glutamate [RHEA:24801]
  L-valine + 2-oxoglutarate = 3-methyl-2-oxobutanoate + L-glutamate [RHEA:24813]
  L-leucine + 2-oxoglutarate = 4-methyl-2-oxopentanoate + L-glutamate [RHEA:18321]

Not placed at a step:
Other members. Genes: HNR68_005248 (A0A853AVF0)
